# Cellular respiration > oxidative phosphorylation > NADH dehydrogenase complex > non-core modules > beta subcomplex > component NDUFB2

Organism: Zea mays
Source: MapMan bin assignment (PLAZA 5.0)

Genes assigned to this bin (2):
- LOC100273493 (uncharacterized LOC100273493)
- LOC100275017 (NADH dehydrogenase [ubiquinone] 1 beta subcomplex subunit 2)

Identifier: 2.4.1.4.2.2
Parent bin: Cellular respiration > oxidative phosphorylation > NADH dehydrogenase complex > non-core modules > beta subcomplex
